S-adenosyl-L-methionine biosynthesis in Paenibacillus pinisoli

Class: Amino-acid biosynthesis. Proteins placed by automatic annotation (unreviewed entries).

Sub-pathway: S-adenosyl-L-methionine from L-methionine
Step 1 of 1: methionine adenosyltransferase (EC 2.5.1.6). Genes: metK (D3P09_25845, A0A3A6PAY3)
  L-methionine + ATP + H2O = S-adenosyl-L-methionine + phosphate + diphosphate [RHEA:21080]
